Organism: Brachypodium distachyon
Source: MapMan bin assignment (PLAZA 5.0)

Genes assigned to this bin (1):
- LOC100821500 (glucose-6-phosphate isomerase, cytosolic)

MapMan bin: Carbohydrate metabolism > sucrose metabolism > biosynthesis > cytosolic phosphoglucose isomerase
Identifier: 3.1.2.4
Parent bin: Carbohydrate metabolism > sucrose metabolism > biosynthesis
